Dimethylallyl diphosphate biosynthesis in Labilibaculum filiforme

Class: Isoprenoid biosynthesis. Proteins placed by automatic annotation (unreviewed entries).

Sub-pathway: dimethylallyl diphosphate from (2E)-4-hydroxy-3-methylbutenyl diphosphate
Step 1 of 1: 4-hydroxy-3-methylbut-2-enyl diphosphate reductase (EC 1.17.7.4). Genes: ispH (BZG02_02145, A0A2N3I695)
  isopentenyl diphosphate + 2 oxidized [2Fe-2S]-[ferredoxin] + H2O = (2E)-4-hydroxy-3-methylbut-2-enyl diphosphate + 2 reduced [2Fe-2S]-[ferredoxin] + 2 H(+) [RHEA:24488]
  dimethylallyl diphosphate + 2 oxidized [2Fe-2S]-[ferredoxin] + H2O = (2E)-4-hydroxy-3-methylbut-2-enyl diphosphate + 2 reduced [2Fe-2S]-[ferredoxin] + 2 H(+) [RHEA:24825]
